A KEGG organism pathway
Organism: Ignavibacterium album (Prokaryotes > Bacteria > Ignavibacteriota > Ignavibacterium)
Derived from the reference map by orthology, which does not show that the pathway is active here.

Reaction sequence 1:
1. Phosphoenolpyruvate + D-Erythrose 4-phosphate => 2-Dehydro-3-deoxy-D-arabino-heptonate 7-phosphate. Phosphoenolpyruvate + D-Erythrose 4-phosphate + H2O <=> 2-Dehydro-3-deoxy-D-arabino-heptonate 7-phosphate + Orthophosphate (R01826, EC 2.5.1.54). Catalysed by 3-deoxy-7-phosphoheptulonate synthase: aroA (IALB_1291), aroA (IALB_2393).
2. 2-Dehydro-3-deoxy-D-arabino-heptonate 7-phosphate => 3-Dehydroquinate. 2-Dehydro-3-deoxy-D-arabino-heptonate 7-phosphate <=> 3-Dehydroquinate + Orthophosphate (R03083, EC 4.2.3.4). Catalysed by 3-dehydroquinate synthase: aroB (IALB_0820).
3. 3-Dehydroquinate <=> 3-Dehydroshikimate. 3-Dehydroquinate <=> 3-Dehydroshikimate + H2O (R03084, EC 4.2.1.10). Catalysed by 3-dehydroquinate dehydratase II: aroQ (IALB_1582).
4. 3-Dehydroshikimate <=> Shikimate. Shikimate + NADP+ <=> 3-Dehydroshikimate + NADPH + H+ (R02413, EC 1.1.1.25). Catalysed by shikimate dehydrogenase: aroE (IALB_1073).
5. Shikimate => Shikimate 3-phosphate. ATP + Shikimate <=> ADP + Shikimate 3-phosphate (R02412, EC 2.7.1.71). Catalysed by shikimate kinase: aro (IALB_0819).
6. Shikimate 3-phosphate <=> 5-O-(1-Carboxyvinyl)-3-phosphoshikimate. Phosphoenolpyruvate + Shikimate 3-phosphate <=> Orthophosphate + 5-O-(1-Carboxyvinyl)-3-phosphoshikimate (R03460, EC 2.5.1.19). Catalysed by 3-phosphoshikimate 1-carboxyvinyltransferase: aroA (IALB_1804).
7. 5-O-(1-Carboxyvinyl)-3-phosphoshikimate => Chorismate. 5-O-(1-Carboxyvinyl)-3-phosphoshikimate <=> Chorismate + Orthophosphate (R01714, EC 4.2.3.5). Catalysed by chorismate synthase: aroC (IALB_1756).

Reaction sequence 2:
1. Chorismate => Anthranilate. Chorismate + Ammonia <=> Anthranilate + Pyruvate + H2O (R00985, EC 4.1.3.27). Catalysed by anthranilate synthase component I: trpE (IALB_2388); anthranilate synthase component II: trpG (IALB_2389). Alternatively: Chorismate + L-Glutamine <=> Anthranilate + Pyruvate + L-Glutamate (R00986, EC 4.1.3.27). Catalysed by anthranilate synthase component I: trpE; anthranilate synthase component II: trpG.
2. Anthranilate <=> N-(5-Phospho-D-ribosyl)anthranilate. N-(5-Phospho-D-ribosyl)anthranilate + Diphosphate <=> Anthranilate + 5-Phospho-alpha-D-ribose 1-diphosphate (R01073, EC 2.4.2.18). Catalysed by anthranilate phosphoribosyltransferase: trpD (IALB_2390).
3. N-(5-Phospho-D-ribosyl)anthranilate <=> 1-(2-Carboxyphenylamino)-1-deoxy-D-ribulose 5-phosphate (R03509, EC 5.3.1.24). Catalysed by phosphoribosylanthranilate isomerase: trpF (IALB_2392).
4. 1-(2-Carboxyphenylamino)-1-deoxy-D-ribulose 5-phosphate <=> Indoleglycerol phosphate. 1-(2-Carboxyphenylamino)-1-deoxy-D-ribulose 5-phosphate <=> Indoleglycerol phosphate + CO2 + H2O (R03508, EC 4.1.1.48). Catalysed by indole-3-glycerol phosphate synthase: trpC (IALB_2391).
5. Indoleglycerol phosphate <=> L-Tryptophan. L-Serine + Indoleglycerol phosphate <=> L-Tryptophan + D-Glyceraldehyde 3-phosphate + H2O (R02722, EC 4.2.1.20). Catalysed by tryptophan synthase alpha chain: trpA (IALB_2395); tryptophan synthase beta chain: trpB (IALB_2394).

Reaction sequence 3:
1. Chorismate <=> Prephenate (R01715, EC 5.4.99.5). Catalysed by chorismate mutase: IALB_1447; chorismate mutase / prephenate dehydratase: IALB_1607.
2. Prephenate => Phenylpyruvate. Prephenate <=> Phenylpyruvate + H2O + CO2 (R01373, EC 4.2.1.51). Catalysed by chorismate mutase / prephenate dehydratase: IALB_1607.
3. Phenylpyruvate <=> L-Phenylalanine. L-Phenylalanine + 2-Oxoglutarate <=> Phenylpyruvate + L-Glutamate (R00694, EC 2.6.1.1, 2.6.1.9). Catalysed by aspartate aminotransferase: aspB (IALB_1074), IALB_1080; histidinol-phosphate aminotransferase: hisC (IALB_0451).

Reaction sequence 4:
1. Chorismate <=> Prephenate. Reaction R01715 (IALB_1447, IALB_1607), as in step 1 of reaction sequence 3.
2. Prephenate <=> 3-(4-Hydroxyphenyl)pyruvate. Prephenate + NAD+ <=> 3-(4-Hydroxyphenyl)pyruvate + CO2 + NADH + H+ (R01728, EC 1.3.1.12). Catalysed by prephenate dehydrogenase: tyrA2 (IALB_1606).
3. 3-(4-Hydroxyphenyl)pyruvate <=> L-Tyrosine. L-Tyrosine + 2-Oxoglutarate <=> 3-(4-Hydroxyphenyl)pyruvate + L-Glutamate (R00734, EC 2.6.1.1, 2.6.1.9). Catalysed by aspartate aminotransferase: aspB, IALB_1080; histidinol-phosphate aminotransferase: hisC.

Further reactions:
- L-Arogenate => L-Phenylalanine. L-Arogenate <=> L-Phenylalanine + H2O + CO2 (R00691, EC 4.2.1.51). Catalysed by chorismate mutase / prephenate dehydratase: IALB_1607.
- Indoleglycerol phosphate <=> Indole. Indoleglycerol phosphate <=> Indole + D-Glyceraldehyde 3-phosphate (R02340, EC 4.2.1.20). Catalysed by tryptophan synthase alpha chain: trpA; tryptophan synthase beta chain: trpB.
- Indole => L-Tryptophan. L-Serine + Indole <=> L-Tryptophan + H2O (R00674, EC 4.2.1.20). Catalysed by tryptophan synthase alpha chain: trpA; tryptophan synthase beta chain: trpB.
- L-Phenylalanine => L-Tyrosine. Tetrahydrobiopterin + L-Phenylalanine + Oxygen <=> Dihydrobiopterin + L-Tyrosine + H2O (R01795, EC 1.14.16.1). Catalysed by phenylalanine-4-hydroxylase: phhA (IALB_1335).

This pathway is Phenylalanine, tyrosine and tryptophan biosynthesis - Ignavibacterium album.
KEGG pathway ial00400
Class: Metabolism > Amino acid metabolism

Modules complete in this genome:
- Shikimate pathway, phosphoenolpyruvate + erythrose-4P => chorismate (M00022)
- Tryptophan biosynthesis, chorismate => tryptophan (M00023)
